L-isoleucine biosynthesis in Chitinophaga polysaccharea

Class: Amino-acid biosynthesis. Proteins placed by automatic annotation (unreviewed entries).

Sub-pathway: 2-oxobutanoate from L-threonine
Step 1 of 1: threonine ammonia-lyase (EC 4.3.1.19). Genes: ilvA (FHW36_107107, A0A561PGD7)
  L-threonine = 2-oxobutanoate + NH4(+) [RHEA:22108]

Sub-pathway: L-isoleucine from 2-oxobutanoate
Step 1 of 4: acetolactate synthase (EC 2.2.1.6). Genes: FHW36_107109 (A0A561PGD3), FHW36_107110 (A0A561PGD6)
  2 pyruvate + H(+) = (2S)-2-acetolactate + CO2 [RHEA:25249]
Step 3 of 4: dihydroxy-acid dehydratase (EC 4.2.1.9). Genes: ilvD (FHW36_11467, A0A561P3J4)
  (2R)-2,3-dihydroxy-3-methylbutanoate = 3-methyl-2-oxobutanoate + H2O [RHEA:24809]
  (2R,3R)-2,3-dihydroxy-3-methylpentanoate = (S)-3-methyl-2-oxopentanoate + H2O [RHEA:27694]
Step 3 of 4: dihydroxy-acid dehydratase (EC 4.2.1.9). Genes: ilvD (FHW36_107111, A0A561PGF0)
  (2R,3R)-2,3-dihydroxy-3-methylpentanoate = (S)-3-methyl-2-oxopentanoate + H2O [RHEA:27694]
  (2R)-2,3-dihydroxy-3-methylbutanoate = 3-methyl-2-oxobutanoate + H2O [RHEA:24809]
Step 4 of 4: branched-chain-amino-acid transaminase (EC 2.6.1.42). Genes: FHW36_107419 (A0A561PH82)
  L-isoleucine + 2-oxoglutarate = (S)-3-methyl-2-oxopentanoate + L-glutamate [RHEA:24801]
  L-leucine + 2-oxoglutarate = 4-methyl-2-oxopentanoate + L-glutamate [RHEA:18321]
  L-valine + 2-oxoglutarate = 3-methyl-2-oxobutanoate + L-glutamate [RHEA:24813]
Step 4 of 4: branched-chain-amino-acid transaminase (EC 2.6.1.42). Genes: ilvE (FHW36_107112, A0A561PGF8)
  L-isoleucine + 2-oxoglutarate = (S)-3-methyl-2-oxopentanoate + L-glutamate [RHEA:24801]
  L-valine + 2-oxoglutarate = 3-methyl-2-oxobutanoate + L-glutamate [RHEA:24813]
  L-leucine + 2-oxoglutarate = 4-methyl-2-oxopentanoate + L-glutamate [RHEA:18321]

Not placed at a step:
Other members. Genes: FHW36_107108 (A0A561PGD8)
